Ammonia assimilation cycle

Organism: Ficus carica
Source: Plant Reactome R-FCR-1119443; GO: ammonia assimilation cycle (GO:0019676)

Inferred computationally, by protein orthology, from the curated rice pathway; names of forms and residue numbers follow that pathway's proteins.

Parent pathway: Inorganic nutrients metabolism

Steps (the source gives no order):

Reaction 1: Formation of L-Gln from L-Glu in cytosol
Inputs: NH3 + ATP + L-Glu
Outputs: ADP + L-Gln + Pi
Location: cytosol
Catalyst: Homologues of glutamate-ammonia ligase, glutamine synthetase activity (EC 6.3.1.2)
Where:
  L-Glu = L-glutamate(1-)
  L-Gln = L-glutamine zwitterion
  Homologues of glutamate-ammonia ligase = any of FCD_00011897, FCD_00001482

Reaction 2: Formation of L-Gln from L-Glu in plastid
Inputs: ATP + L-Glu + NH3
Outputs: ADP + L-Gln + Pi
Location: plastid stroma
Catalyst: FCD_00018896, glutamine synthetase activity (EC 6.3.1.2)

Participating genes (3): FCD_00001482, FCD_00011897, FCD_00018896